RNA degradation - Eikenella exigua
KEGG pathway eex03018
Organism: Eikenella exigua (Prokaryotes > Bacteria > Betaproteobacteria > Eikenella)
Derived from the reference map by orthology, which does not show that the pathway is active here.
Class: Genetic Information Processing > Folding, sorting and degradation

The correct processing, quality control and turnover of cellular RNA molecules are critical to many aspects in the expression of genetic information. In eukaryotes, two major pathways of mRNA decay exist and both pathways are initiated by poly(A) shortening of the mRNA. In the 5' to 3' pathway, this is followed by decapping which then permits the 5' to 3' exonucleolytic degradation of transcripts. In the 3' to 5' pathway, the exosome, a large multisubunit complex, plays a key role. The exosome exists in archaeal cells, too. In bacteria, endoribonuclease E, a key enzyme involved in RNA decay and processing, organizes a protein complex called degradosome. RNase E or R interacts with the phosphate-dependent exoribonuclease polynucleotide phosphorylase, DEAD-box helicases, and additional factors in the RNA-degrading complex.

Genes
- EZJ17_02450: RNA pyrophosphohydrolase [K08311; EC 3.6.1.-]
- EZJ17_01900: Rne/Rng family ribonuclease [K08300; EC 3.1.26.12]
- EZJ17_01810: phosphopyruvate hydratase [K01689; EC 4.2.1.11]
- pnp (EZJ17_09590): polyribonucleotide nucleotidyltransferase [K00962; EC 2.7.7.8]
- EZJ17_06720: DEAD/DEAH box helicase [K11927; EC 5.6.2.7]
- rnr (EZJ17_02875): ribonuclease R [K12573; EC 3.1.13.1]
- recQ (EZJ17_05590): DNA helicase RecQ [K03654; EC 5.6.2.4]
- rho (EZJ17_03235): transcription termination factor Rho [K03628]
- dnaK (EZJ17_09070): molecular chaperone DnaK [K04043]
- groL (EZJ17_07525): chaperonin GroEL [K04077; EC 5.6.1.7]
- hfq (EZJ17_05280): RNA chaperone Hfq [K03666]
- ppk1 (EZJ17_08440): polyphosphate kinase 1 [K00937; EC 2.7.4.1]
- pcnB (EZJ17_05740): polynucleotide adenylyltransferase PcnB [K00970; EC 2.7.7.19]
